# Amino sugar and nucleotide sugar metabolism - Azonexus hydrophilus
KEGG pathway ahv00520
Organism: Azonexus hydrophilus (Prokaryotes > Bacteria > Betaproteobacteria > Azonexus)
Projected from a reference pathway through KEGG orthologs, so not all of it need apply to this organism.
Class: Metabolism > Glycan biosynthesis and metabolism

UDP-MurNAc biosynthesis, Fru-6P => UDP-MurNAc (module M00995, complete in this genome):
1) D-Fructose 6-phosphate => D-Glucosamine 6-phosphate. L-Glutamine + D-Fructose 6-phosphate <=> L-Glutamate + D-Glucosamine 6-phosphate (R00768, EC 2.6.1.16). Catalysed by glutamine---fructose-6-phosphate transaminase (isomerizing): glmS (AADV58_02890), glmS (AADV58_18050).
2) D-Glucosamine 6-phosphate <=> alpha-D-Glucosamine 1-phosphate. alpha-D-Glucosamine 1-phosphate <=> D-Glucosamine 6-phosphate (R02060, EC 5.4.2.10). Catalysed by phosphoglucosamine mutase: glmM (AADV58_14355).
3) alpha-D-Glucosamine 1-phosphate => N-Acetyl-alpha-D-glucosamine 1-phosphate. Acetyl-CoA + alpha-D-Glucosamine 1-phosphate <=> CoA + N-Acetyl-alpha-D-glucosamine 1-phosphate (R05332, EC 2.3.1.157). Catalysed by bifunctional UDP-N-acetylglucosamine pyrophosphorylase / glucosamine-1-phosphate N-acetyltransferase: glmU (AADV58_00395).
4) N-Acetyl-alpha-D-glucosamine 1-phosphate => UDP-N-acetyl-alpha-D-glucosamine. UTP + N-Acetyl-alpha-D-glucosamine 1-phosphate <=> Diphosphate + UDP-N-acetyl-alpha-D-glucosamine (R00416, EC 2.7.7.23). Catalysed by bifunctional UDP-N-acetylglucosamine pyrophosphorylase / glucosamine-1-phosphate N-acetyltransferase: glmU.
5) UDP-N-acetyl-alpha-D-glucosamine => UDP-N-acetyl-3-(1-carboxyvinyl)-D-glucosamine. Phosphoenolpyruvate + UDP-N-acetyl-alpha-D-glucosamine <=> UDP-N-acetyl-3-(1-carboxyvinyl)-D-glucosamine + Orthophosphate (R00660, EC 2.5.1.7). Catalysed by UDP-N-acetylglucosamine 1-carboxyvinyltransferase: murA (AADV58_15195).
6) UDP-N-acetyl-3-(1-carboxyvinyl)-D-glucosamine => UDP-N-acetylmuramate. UDP-N-acetylmuramate + NAD+ <=> UDP-N-acetyl-3-(1-carboxyvinyl)-D-glucosamine + NADH + H+ (R03191, EC 1.3.1.98). Catalysed by UDP-N-acetylmuramate dehydrogenase: murB (AADV58_01390). Alternatively: UDP-N-acetylmuramate + NADP+ <=> UDP-N-acetyl-3-(1-carboxyvinyl)-D-glucosamine + NADPH + H+ (R03192, EC 1.3.1.98). Catalysed by UDP-N-acetylmuramate dehydrogenase: murB.

GDP-Man biosynthesis, Fru-6P => GDP-Man (module M01000, complete in this genome):
1) D-Fructose 6-phosphate <=> D-Mannose 6-phosphate. D-Mannose 6-phosphate <=> D-Fructose 6-phosphate (R00772, EC 5.3.1.8). Catalysed by mannose-1-phosphate guanylyltransferase / mannose-6-phosphate isomerase: AADV58_11325.
2) D-Mannose 6-phosphate <=> D-Mannose 1-phosphate (R01818, EC 5.4.2.8). Catalysed by phosphomannomutase / phosphoglucomutase: AADV58_06070.
3) D-Mannose 1-phosphate <=> GDP-mannose. GTP + D-Mannose 1-phosphate <=> Diphosphate + GDP-mannose (R00885, EC 2.7.7.13). Catalysed by mannose-1-phosphate guanylyltransferase / mannose-6-phosphate isomerase: AADV58_11325.

UDP-GlcA/GalA biosynthesis, UDP-Glc => UDP-GlcA => UDP-GalA (module M00999, complete in this genome):
1) UDP-glucose => UDP-glucuronate. UDP-glucose + H2O + 2 NAD+ <=> UDP-glucuronate + 2 NADH + 2 H+ (R00286, EC 1.1.1.22). Catalysed by UDPglucose 6-dehydrogenase: AADV58_08865, AADV58_11390.
2) UDP-glucuronate <=> UDP-D-galacturonate (R01385, EC 5.1.3.6). Catalysed by UDP-glucuronate 4-epimerase: AADV58_08870.

UDP-Glc biosynthesis, Glc => UDP-Glc (module M00549, partly present):
1) alpha-D-Glucose => alpha-D-Glucose 6-phosphate. Reaction R01786 or R02189. No gene is listed for this step.
2) alpha-D-Glucose 6-phosphate <=> D-Glucose 1-phosphate. D-Glucose 1-phosphate <=> alpha-D-Glucose 6-phosphate (R00959, EC 5.4.2.2). Catalysed by phosphomannomutase / phosphoglucomutase: AADV58_06070.
3) D-Glucose 1-phosphate <=> UDP-glucose. UTP + D-Glucose 1-phosphate <=> Diphosphate + UDP-glucose (R00289, EC 2.7.7.9). Catalysed by UTP--glucose-1-phosphate uridylyltransferase: galU (AADV58_11070); UTP---glucose-1-phosphate uridylyltransferase: AADV58_11305.

UDP-MurNAc biosynthesis, anhMurNAc => UDP-MurNAc (module M00996, partly present):
1) 1,6-Anhydro-N-acetyl-beta-muramate => N-Acetylmuramic acid 6-phosphate. Reaction R12755. No gene is listed for this step.
2) N-Acetylmuramic acid 6-phosphate => N-Acetylmuramate. Reaction R11785. No gene is listed for this step.
3) N-Acetylmuramate => N-Acetylmuramic acid alpha-1-phosphate. N-Acetylmuramate + ATP <=> N-Acetylmuramic acid alpha-1-phosphate + ADP (R11024, EC 2.7.1.221). Catalysed by N-acetylmuramate 1-kinase: AADV58_16085.
4) N-Acetylmuramic acid alpha-1-phosphate => UDP-N-acetylmuramate. N-Acetylmuramic acid alpha-1-phosphate + UTP <=> UDP-N-acetylmuramate + Diphosphate (R11025, EC 2.7.7.99). Catalysed by N-acetyl-alpha-D-muramate 1-phosphate uridylyltransferase: murU (AADV58_16090).

Further reactions:
  UDP-glucose <=> UDP-alpha-D-galactose (R00291, EC 5.1.3.2). Catalysed by UDP-glucose 4-epimerase: galE (AADV58_11300), galE (AADV58_18115).
  N-Acetyl-D-glucosamine => N-Acetyl-alpha-D-glucosamine 1-phosphate. N-Acetyl-D-glucosamine + ATP <=> N-Acetyl-alpha-D-glucosamine 1-phosphate + ADP (R08968, EC 2.7.1.162, 2.7.1.-). Catalysed by N-acetylmuramate 1-kinase: AADV58_16085.
  Chitobiose => N-Acetyl-D-glucosamine. Chitobiose + H2O <=> 2 N-Acetyl-D-glucosamine (R00022, EC 3.2.1.52). Catalysed by beta-N-acetylhexosaminidase: nagZ (AADV58_09735).
  alpha-D-Glucose 6-phosphate <=> beta-D-Fructose 6-phosphate (R02740, EC 5.3.1.9). Catalysed by glucose-6-phosphate isomerase: pgi (AADV58_04365).
  alpha-D-Glucose 6-phosphate <=> D-Fructose 6-phosphate (R13199, EC 5.3.1.9). Catalysed by glucose-6-phosphate isomerase: pgi.
  D-Glucose 1-phosphate <=> CDP-glucose. CTP + D-Glucose 1-phosphate <=> Diphosphate + CDP-glucose (R00956, EC 2.7.7.33). Catalysed by glucose-1-phosphate cytidylyltransferase: rfbF (AADV58_14580).
  D-Glucose 1-phosphate => dTDP-glucose. dTTP + D-Glucose 1-phosphate <=> Diphosphate + dTDP-glucose (R02328, EC 2.7.7.24). Catalysed by glucose-1-phosphate thymidylyltransferase: rfbA (AADV58_00680), rfbA (AADV58_12930).
  D-Mannose => D-Mannose 6-phosphate. Protein N(pi)-phospho-L-histidine + D-Mannose <=> Protein histidine + D-Mannose 6-phosphate (R02630, EC 2.7.1.191). Catalysed by mannose PTS system EIIA component: AADV58_02195.
  D-Fructose => D-Fructose 6-phosphate. ATP + D-Fructose <=> ADP + D-Fructose 6-phosphate (R00760, EC 2.7.1.4). Catalysed by fructokinase: AADV58_01460.

Modules complete in this genome:
  UDP-GlcNAc biosynthesis, prokaryotes, Fru-6P => UDP-GlcNAc (M00909)
  UDP-MurNAc biosynthesis, Fru-6P => UDP-MurNAc (M00995)
  UDP-GlcA/GalA biosynthesis, UDP-Glc => UDP-GlcA => UDP-GalA (M00999)
  GDP-Man biosynthesis, Fru-6P => GDP-Man (M01000)
